Pathway: Novobiocin biosynthesis - Serratia sarumanii
KEGG pathway ssar00401
Organism: Serratia sarumanii (Prokaryotes > Bacteria > Enterobacteria > Serratia)
Projected from a reference pathway through KEGG orthologs, so not all of it need apply to this organism.
Only part of this genome's gene assignments is listed here.
Class: Metabolism > Biosynthesis of other secondary metabolites

## Reactions
  L-Tyrosine <=> 3-(4-Hydroxyphenyl)pyruvate. L-Tyrosine + 2-Oxoglutarate <=> 3-(4-Hydroxyphenyl)pyruvate + L-Glutamate (R00734, EC 2.6.1.1, 2.6.1.57, 2.6.1.9). Catalysed by aspartate aminotransferase: SSARUM_001681; histidinol-phosphate aminotransferase: hisC (SSARUM_001551); aromatic-amino-acid transaminase: SSARUM_003001, SSARUM_004310.
  Prephenate => 3-(4-Hydroxyphenyl)pyruvate. Prephenate + NAD+ <=> 3-(4-Hydroxyphenyl)pyruvate + CO2 + NADH + H+ (R01728, EC 1.3.1.12). Catalysed by chorismate mutase / prephenate dehydrogenase: tyrA (SSARUM_000793).
